Methionine biosynthesis in Candidatus Comchoanobacter bicostacola Comchoano-1

Genome GCF_024172705.1 (Gammaproteobacteria); 1 of 10 orthologous groups present.

- MetK, S-adenosylmethionine synthetase (COG0192; EC 2.5.1.6): MMH89_RS00365 (WP_258568404.1, 373 aa)
Not found in this genome: ThrA (COG0460), MetA (COG1897), MetC (COG0626), MET2 (COG2021), MET17 (COG2873), MetE (COG0620), MetH1 (COG0646), MetH2 (COG1410), MetK2 (COG1812)
